Protoheme biosynthesis in Polynucleobacter victoriensis

Class: Porphyrin-containing compound metabolism. Proteins placed by automatic annotation (unreviewed entries).

Sub-pathway: protoheme from protoporphyrin-IX
Step 1 of 1: protoporphyrin ferrochelatase (EC 4.98.1.1); coproporphyrin ferrochelatase (EC 4.99.1.9). Genes: hemH (SAMN06295916_1197, A0A212TGK9)
  heme b + 2 H(+) = protoporphyrin IX + Fe(2+) [RHEA:22584]
  Fe-coproporphyrin III + 2 H(+) = coproporphyrin III + Fe(2+) [RHEA:49572]

Not placed at a step:
Other members. Genes: SAMN06295916_0460 (A0A212T5N8)
